Organism: Marchantia polymorpha
Source: MapMan bin assignment (PLAZA 5.0)

Genes assigned to this bin (1):
- Mapoly0002s0332

MapMan bin: Amino acid metabolism > biosynthesis > pyruvate family > pyruvate-derived amino acids > leucine > 2-isopropylmalate synthase
Identifier: 4.1.3.2.5.1
Parent bin: Amino acid metabolism > biosynthesis > pyruvate family > pyruvate-derived amino acids > leucine
